MapMan bin: Chromatin organisation > DNA methylation > ROS1-mediated DNA demethylation > ROS1-recruitment complex > component IDM2/IDM3
Species: Arabidopsis thaliana
Database: MapMan bin assignment (MapMan store resource 532)
Identifier: 12.5.3.2.3
Parent bin: Chromatin organisation > DNA methylation > ROS1-mediated DNA demethylation > ROS1-recruitment complex

Genes assigned to this bin (2):
- AT1G54840 (HSP20-like chaperones superfamily protein)
- AT1G20870 (HSP20-like chaperones superfamily protein)
